UMP biosynthesis via de novo pathway in Urechidicola croceus

Class: Pyrimidine metabolism. Proteins placed by automatic annotation (unreviewed entries).

Sub-pathway: (S)-dihydroorotate from bicarbonate
Step 1 of 3: carbamoyl-phosphate synthase (glutamine-hydrolyzing) (EC 6.3.5.5); glutaminase (EC 3.5.1.2). Genes: carA (LPB138_14540, A0A1D8PB76)
  hydrogencarbonate + L-glutamine + 2 ATP + H2O = carbamoyl phosphate + L-glutamate + 2 ADP + phosphate + 2 H(+) [RHEA:18633]
  L-glutamine + H2O = L-glutamate + NH4(+) [RHEA:15889]
Step 2 of 3: aspartate carbamoyltransferase (EC 2.1.3.2). Genes: pyrB (LPB138_14745, A0A1D8PBA6)
  carbamoyl phosphate + L-aspartate = N-carbamoyl-L-aspartate + phosphate + H(+) [RHEA:20013]

Sub-pathway: orotate from (S)-dihydroorotate (quinone route)
Step 1 of 1: dihydroorotate dehydrogenase (quinone) (EC 1.3.5.2). Genes: pyrD (LPB138_02530, A0A1D8P4V1)
  (S)-dihydroorotate + a quinone = orotate + a quinol [RHEA:30187]

Sub-pathway: UMP from orotate
Step 1 of 2: orotate phosphoribosyltransferase (EC 2.4.2.10). Genes: pyrE (LPB138_14825, A0A1D8PBD2)
  orotidine 5'-phosphate + diphosphate = orotate + 5-phospho-alpha-D-ribose 1-diphosphate [RHEA:10380]
Step 2 of 2: orotidine-5'-phosphate decarboxylase (EC 4.1.1.23). Genes: pyrF (LPB138_06755, A0A1D8P743)
  orotidine 5'-phosphate + H(+) = UMP + CO2 [RHEA:11596]
